One subsystem of EMBL GEMs Vitreoscilla stercoraria DSM 513, a genome-scale metabolic model of Vitreoscilla stercoraria DSM 513: 6 reactions and 9 genes.
The model file names no subsystems; reactions are grouped by the subsystem or pathway that their identifiers have in BiGG, VMH, KEGG or MetaCyc, so a group may be only a fragment of its pathway.

- L-Glutamine + H2O -> L-Glutamate + Ammonium in the periplasm. Glutaminase (EC 6.3.5.5), encoded by WP_019957451.1.
- ATP + L-Glutamate + Ammonium -> ADP + L-Glutamine + H+ + Phosphate in the cytosol. Glutamine synthetase (EC 6.3.1.2), encoded by WP_019958156.1 or WP_019958470.1 or WP_019958725.1.
- 2-Oxoglutarate + L-Glutamine + H+ + NADPH -> 2 L-Glutamate + NADP+ in the cytosol. Glutamate synthase (NADPH) (EC 1.4.1.13), encoded by WP_019957746.1 and WP_019957747.1.
- L-Glutamate + H+ -> 4-Aminobutanoate + CO2 in the cytosol. Glutamate Decarboxylase (EC 4.1.1.15), encoded by WP_019958561.1.
- L-Glutamate + H2O + NAD+ -> 2-Oxoglutarate + H+ + NADH + Ammonium in the cytosol. Glutamate dehydrogenase  NAD (EC 1.4.1.4), encoded by WP_019957712.1 or WP_040755807.1.
- L-Glutamate + H2O + NADP+ <-> 2-Oxoglutarate + H+ + NADPH + Ammonium in the cytosol. Glutamate dehydrogenase (NADP) (EC 1.4.1.4), encoded by WP_040755807.1.

Genes: WP_019958156.1, WP_019958470.1, WP_019958725.1, WP_019958561.1, WP_019957712.1, WP_040755807.1, WP_019957451.1, WP_019957746.1, WP_019957747.1

Subsystem: Glutamate metabolism